Target: Krt85
Organism: Rattus norvegicus (translated from human by orthology)
Evidence: text mining, prediction, high-throughput screens or automatic expansion of pathway diagrams; not curated as such by hand
Identifier: A7M777

Text-mined or predicted regulation:
1. Foxa1 regulates transcription of Krt85 [PAZAR, DoRothEA confidence D; PMID 21572391]
2. Transcription factors without a cited paper, each regulates transcription of Krt85: A0A8I5ZMQ8, Egr1, Esr1, Ets1, Gata3, Hnf4a, Mitf, Tfap2c [PAZAR, DoRothEA confidence D]